Pathway: Pentose phosphate pathway - Cupriavidus basilensis
KEGG pathway cbw00030
Organism: Cupriavidus basilensis (Prokaryotes > Bacteria > Betaproteobacteria > Cupriavidus)
Projected from a reference pathway through KEGG orthologs, so not all of it need apply to this organism.
Class: Metabolism > Carbohydrate metabolism

## Pentose phosphate pathway (Pentose phosphate cycle) (module M00004, complete in this genome)
1. beta-D-Glucose 6-phosphate => D-Glucono-1,5-lactone 6-phosphate. beta-D-Glucose 6-phosphate + NADP+ <=> D-Glucono-1,5-lactone 6-phosphate + NADPH + H+ (R02736, EC 1.1.1.363, 1.1.1.49). Catalysed by glucose-6-phosphate 1-dehydrogenase: RR42_m0694, RR42_s3470. Alternatively: beta-D-Glucose 6-phosphate + NAD+ <=> D-Glucono-1,5-lactone 6-phosphate + NADH + H+ (R10907, EC 1.1.1.363). Catalysed by glucose-6-phosphate 1-dehydrogenase: RR42_m0694, RR42_s3470.
2. D-Glucono-1,5-lactone 6-phosphate => 6-Phospho-D-gluconate. D-Glucono-1,5-lactone 6-phosphate + H2O <=> 6-Phospho-D-gluconate (R02035, EC 3.1.1.31). Catalysed by 6-phosphogluconolactonase: RR42_s3469.
3. 6-Phospho-D-gluconate => D-Ribulose 5-phosphate. 6-Phospho-D-gluconate + NADP+ <=> D-Ribulose 5-phosphate + CO2 + NADPH + H+ (R01528, EC 1.1.1.44). Catalysed by 6-phosphogluconate dehydrogenase: RR42_s1302. Alternatively: 6-Phospho-D-gluconate + NAD+ <=> D-Ribulose 5-phosphate + CO2 + NADH + H+ (R10221, EC 1.1.1.343). Catalysed by 6-phosphogluconate dehydrogenase: RR42_s1302.
4. D-Ribulose 5-phosphate <=> D-Xylulose 5-phosphate (R01529, EC 5.1.3.1). Catalysed by ribulose-phosphate 3-epimerase: RR42_m3723.
5. From the product of step 3: D-Ribulose 5-phosphate <=> D-Ribose 5-phosphate. D-Ribose 5-phosphate <=> D-Ribulose 5-phosphate (R01056, EC 5.3.1.6). Catalysed by ribose 5-phosphate isomerase A: RR42_m2643.
6. D-Ribose 5-phosphate + D-Xylulose 5-phosphate <=> Sedoheptulose 7-phosphate + D-Glyceraldehyde 3-phosphate. Sedoheptulose 7-phosphate + D-Glyceraldehyde 3-phosphate <=> D-Ribose 5-phosphate + D-Xylulose 5-phosphate (R01641, EC 2.2.1.1). Catalysed by transketolase: RR42_m3577, RR42_s2708, RR42_s2709.
7. Sedoheptulose 7-phosphate + D-Glyceraldehyde 3-phosphate <=> D-Erythrose 4-phosphate + D-Fructose 6-phosphate (R08575, EC 2.2.1.2). Catalysed by transaldolase: RR42_m2644.
8. D-Erythrose 4-phosphate + D-Xylulose 5-phosphate <=> D-Fructose 6-phosphate + D-Glyceraldehyde 3-phosphate. D-Fructose 6-phosphate + D-Glyceraldehyde 3-phosphate <=> D-Erythrose 4-phosphate + D-Xylulose 5-phosphate (R01067, EC 2.2.1.1). Catalysed by transketolase: RR42_m3577, RR42_s2708, RR42_s2709.
9. D-Fructose 6-phosphate <=> alpha-D-Glucose 6-phosphate. alpha-D-Glucose 6-phosphate <=> D-Fructose 6-phosphate (R13199, EC 5.3.1.9). Catalysed by glucose-6-phosphate isomerase: RR42_m0696, RR42_m1820.
10. alpha-D-Glucose 6-phosphate <=> beta-D-Glucose 6-phosphate (R02739, EC 5.3.1.9). Catalysed by glucose-6-phosphate isomerase: RR42_m0696, RR42_m1820.

## Entner-Doudoroff pathway, glucose-6P => glyceraldehyde-3P + pyruvate (module M00008, complete in this genome)
1. beta-D-Glucose 6-phosphate => D-Glucono-1,5-lactone 6-phosphate. Reaction R02736 (RR42_m0694, RR42_s3470), as in step 1 of module M00004.
2. D-Glucono-1,5-lactone 6-phosphate => 6-Phospho-D-gluconate. Reaction R02035 (RR42_s3469), as in step 2 of module M00004.
3. 6-Phospho-D-gluconate => 2-Dehydro-3-deoxy-6-phospho-D-gluconate. 6-Phospho-D-gluconate <=> 2-Dehydro-3-deoxy-6-phospho-D-gluconate + H2O (R02036, EC 4.2.1.12). Catalysed by phosphogluconate dehydratase: RR42_m1265, RR42_s3479.
4. 2-Dehydro-3-deoxy-6-phospho-D-gluconate <=> D-Glyceraldehyde 3-phosphate + Pyruvate (R05605, EC 4.1.2.14). Catalysed by 2-dehydro-3-deoxyphosphogluconate aldolase / (4S)-4-hydroxy-2-oxoglutarate aldolase: RR42_s1686.

## Further reactions
  D-Fructose 1,6-bisphosphate <=> D-Glyceraldehyde 3-phosphate. D-Fructose 1,6-bisphosphate <=> Glycerone phosphate + D-Glyceraldehyde 3-phosphate (R01068, EC 4.1.2.13). Catalysed by fructose-bisphosphate aldolase, class I: RR42_m3362; fructose-bisphosphate aldolase, class II: RR42_m0659.
  D-Ribose 5-phosphate <=> 5-Phospho-alpha-D-ribose 1-diphosphate. ATP + D-Ribose 5-phosphate <=> AMP + 5-Phospho-alpha-D-ribose 1-diphosphate (R01049, EC 2.7.6.1). Catalysed by ribose-phosphate pyrophosphokinase: RR42_m0411, RR42_m2361.
  2-Dehydro-3-deoxy-D-gluconate => 2-Dehydro-3-deoxy-6-phospho-D-gluconate. ATP + 2-Dehydro-3-deoxy-D-gluconate <=> ADP + 2-Dehydro-3-deoxy-6-phospho-D-gluconate (R01541, EC 2.7.1.45). Catalysed by 2-dehydro-3-deoxygluconokinase: RR42_s1685.
  6-Phospho-D-gluconate => 6-Phospho-2-dehydro-D-gluconate. 6-Phospho-D-gluconate + NAD+ <=> 6-Phospho-2-dehydro-D-gluconate + NADH + H+ (R02032, EC 1.1.1.43). Catalysed by phosphogluconate 2-dehydrogenase: RR42_m1906.
  6-Phospho-D-gluconate => 6-Phospho-2-dehydro-D-gluconate. 6-Phospho-D-gluconate + NADP+ <=> 6-Phospho-2-dehydro-D-gluconate + NADPH + H+ (R02034, EC 1.1.1.43). Catalysed by phosphogluconate 2-dehydrogenase: RR42_m1906.
  D-Fructose 1,6-bisphosphate => D-Fructose 6-phosphate. D-Fructose 1,6-bisphosphate + H2O <=> D-Fructose 6-phosphate + Orthophosphate (R00762, EC 3.1.3.11). Catalysed by fructose-1,6-bisphosphatase I: RR42_m1073.
  alpha-D-Glucose 6-phosphate <=> beta-D-Fructose 6-phosphate (R02740, EC 5.3.1.9). Catalysed by glucose-6-phosphate isomerase: RR42_m0696, RR42_m1820.
  D-Gluconic acid => 6-Phospho-D-gluconate. ATP + D-Gluconic acid <=> ADP + 6-Phospho-D-gluconate (R01737, EC 2.7.1.12). Catalysed by gluconokinase: RR42_m1266.
  D-Gluconic acid <=> 2-Keto-D-gluconic acid. D-Gluconic acid + NADP+ <=> 2-Keto-D-gluconic acid + NADPH + H+ (R01739, EC 1.1.1.215). Catalysed by glyoxylate/hydroxypyruvate/2-ketogluconate reductase: RR42_m2881.
  2-Keto-D-gluconic acid => 6-Phospho-2-dehydro-D-gluconate. ATP + 2-Keto-D-gluconic acid <=> ADP + 6-Phospho-2-dehydro-D-gluconate (R02658, EC 2.7.1.13). Catalysed by dehydrogluconokinase: RR42_m1907.
  D-Glycerate => 2-Phospho-D-glycerate. D-Glycerate + ATP <=> 2-Phospho-D-glycerate + ADP (R08572, EC 2.7.1.165). Catalysed by glycerate 2-kinase: RR42_m0536, RR42_m4038, RR42_s2712.
  D-Glucono-1,5-lactone => D-Gluconic acid. D-Glucono-1,5-lactone + H2O <=> D-Gluconic acid (R01519, EC 3.1.1.17). Catalysed by gluconolactonase: RR42_m2004, RR42_s0543, RR42_s1186, RR42_s1289.
  alpha-D-Ribose 1-phosphate <=> D-Ribose 5-phosphate (R01057, EC 5.4.2.2). Catalysed by phosphomannomutase / phosphoglucomutase: RR42_m3197.
  D-Ribose 1,5-bisphosphate => 5-Phospho-alpha-D-ribose 1-diphosphate. D-Ribose 1,5-bisphosphate + ATP <=> 5-Phospho-alpha-D-ribose 1-diphosphate + ADP (R06836, EC 2.7.4.23). Catalysed by ribose 1,5-bisphosphokinase: RR42_s1517.

## Modules complete in this genome
  Pentose phosphate pathway (Pentose phosphate cycle) (M00004)
  PRPP biosynthesis, ribose-5P => PRPP (M00005)
  Pentose phosphate pathway, oxidative phase, glucose-6P => ribulose-5P (M00006)
  Pentose phosphate pathway, non-oxidative phase, fructose-6P => ribose-5P (M00007)
  Entner-Doudoroff pathway, glucose-6P => glyceraldehyde-3P + pyruvate (M00008)
